Glyoxylate and dicarboxylate metabolism - Streptococcus nasisuis ZY1909104
KEGG pathway snas00630
Organism: Streptococcus nasisuis ZY1909104
Projected from a reference pathway through KEGG orthologs, so not all of it need apply to this organism.
Only part of this genome's gene assignments is listed here.
Class: Metabolism > Carbohydrate metabolism

Reactions
* Glycine => Ammonia. Glycine + Tetrahydrofolate + NAD+ <=> 5,10-Methylenetetrahydrofolate + Ammonia + CO2 + NADH + H+ (R01221, EC 1.4.1.27). Catalysed by dihydrolipoyl dehydrogenase: lpdA (AB1F57_11100).
